Organism: Solanum tuberosum
Source: MapMan bin assignment (Mercator4 v7, UniTato)

Biosynthesis (6):
Soltu.DM.08G014970, Soltu.DM.02G024780, Soltu.DM.08G013130, Soltu.DM.08G005090, Soltu.DM.01G022530, Soltu.DM.01G031290

Perception and signal transduction (5):
Soltu.DM.06G009480, Soltu.DM.07G020910, Soltu.DM.09G012240, Soltu.DM.12G028490, Soltu.DM.04G032620

3 (2):
Soltu.DM.11G017710, Soltu.DM.11G024560

MapMan bin: Phytohormone action > strigolactone
Identifier: 10.9
Parent bin: Phytohormone action
Child terms with annotated genes: Phytohormone action > strigolactone > biosynthesis (6); Phytohormone action > strigolactone > perception and signal transduction (5); 10 > 9 > 3 (2)
